Organism: Fructobacillus pseudoficulneus. Proteins placed by automatic annotation (unreviewed entries).

Sub-pathway: L-cysteine from L-serine
Step 1 of 2: serine O-acetyltransferase (EC 2.3.1.30). Genes: FPFC_010080 (A0A3F3H1R8)
  L-serine + acetyl-CoA = O-acetyl-L-serine + CoA [RHEA:24560]

Pathway: L-cysteine biosynthesis (amino-acid biosynthesis) in Fructobacillus pseudoficulneus.
